Organism: Amycolatopsis vancoresmycina DSM 44592. Proteins placed by automatic annotation (unreviewed entries).

Sub-pathway: N-formimidoyl-L-glutamate from L-histidine
Step 1 of 3: histidine ammonia-lyase (EC 4.3.1.3). Genes: H480_16476 (R1I4K7)
  L-histidine = trans-urocanate + NH4(+) [RHEA:21232]
Step 2 of 3: urocanate hydratase (EC 4.2.1.49). Genes: hutU (H480_16471, R1HV81)
  4-imidazolone-5-propanoate = trans-urocanate + H2O [RHEA:13101]
Step 3 of 3: imidazolonepropionase (EC 3.5.2.7). Genes: hutI (H480_16456, R1G7M3)
  4-imidazolone-5-propanoate + H2O = N-formimidoyl-L-glutamate [RHEA:23660]

Pathway: L-histidine degradation into L-glutamate (amino-acid degradation) in Amycolatopsis vancoresmycina DSM 44592.
